Adenosylcobalamin biosynthesis in Planctopirus limnophila DSM 3776

Class: Cofactor biosynthesis. Proteins placed by automatic annotation (unreviewed entries).

Sub-pathway: adenosylcobalamin from cob(II)yrinate a,c-diamide
Step 2 of 7: corrinoid adenosyltransferase (EC 2.5.1.17). Genes: Plim_3905 (D5SX94)
  2 cob(II)alamin + reduced [electron-transfer flavoprotein] + 2 ATP = 2 adenosylcob(III)alamin + 2 triphosphate + oxidized [electron-transfer flavoprotein] + 3 H(+) [RHEA:28671]
  2 cob(II)yrinate a,c diamide + reduced [electron-transfer flavoprotein] + 2 ATP = 2 adenosylcob(III)yrinate a,c-diamide + 2 triphosphate + oxidized [electron-transfer flavoprotein] + 3 H(+) [RHEA:11528]
Step 7 of 7: adenosylcobinamide-GDP ribazoletransferase (EC 2.7.8.26). Genes: cobS (Plim_1024, D5ST99)
  alpha-ribazole + adenosylcob(III)inamide-GDP = adenosylcob(III)alamin + GMP + H(+) [RHEA:16049]
  alpha-ribazole 5'-phosphate + adenosylcob(III)inamide-GDP = adenosylcob(III)alamin 5'-phosphate + GMP + H(+) [RHEA:23560]
